Transferases: transferring one-carbon groups (EC 2.1) in the metabolic network rhea_HALSA of Halobacterium salinarum (strain ATCC 700922 / JCM 11081 / NRC-1) (Halobacterium halobium)

- ornithine carbamoyltransferase: carbamoyl phosphate + L-ornithine <=> H(+) + L-citrulline + phosphate [generic compartment 1]. Genes: argF. EC 2.1.3.3
- cobalt-precorrin-6B (C(15))-methyltransferase [decarboxylating]: S-adenosyl-L-homocysteine + Co-precorrin-7 + CO2 <=> S-adenosyl-L-methionine + Co-precorrin-6B [generic compartment 1]. Genes: cbiT. EC 2.1.1.196
- aminomethyltransferase: N(6)-[(R)-dihydrolipoyl]-L-lysyl-[protein] + (6R)-5,10-methylene-5,6,7,8-tetrahydrofolate + NH4(+) <=> N(6)-[(R)-S(8)-aminomethyldihydrolipoyl]-L-lysyl-[protein] + (6S)-5,6,7,8-tetrahydrofolate [generic compartment 1]. Genes: gcvT. EC 2.1.2.10
- diphthine synthase: diphthine-[translation elongation factor 2] + 3 S-adenosyl-L-homocysteine <=> 2-[(3S)-amino-3-carboxypropyl]-L-histidyl-[translation elongation factor 2] + 3 S-adenosyl-L-methionine [generic compartment 1]. Genes: dph5. EC 2.1.1.98
- 23S rRNA (uridine(2552)-2'-O)-methyltransferase: uridine(2552) in 23S rRNA + S-adenosyl-L-methionine <=> 2'-O-methyluridine(2552) in 23S rRNA + S-adenosyl-L-homocysteine [generic compartment 1]. Genes: VNG_RS08830. EC 2.1.1.166
- tRNA (cytidine(56)-2'-O)-methyltransferase: 2'-O-methylcytidine(56) in tRNA + S-adenosyl-L-homocysteine <=> cytidine(56) in tRNA + S-adenosyl-L-methionine [generic compartment 1]. Genes: VNG_RS02970. EC 2.1.1.206
- tRNA (guanine(26)-N(2))-dimethyltransferase: guanosine(26) in tRNA + 2 S-adenosyl-L-methionine <=> N(2)-dimethylguanosine(26) in tRNA + 2 S-adenosyl-L-homocysteine [generic compartment 1]. Genes: VNG_RS08085. EC 2.1.1.216
- tRNA (pseudouridine(54)-N(1))-methyltransferase: N(1)-methylpseudouridine(54) in tRNA + S-adenosyl-L-homocysteine <=> pseudouridine(54) in tRNA + S-adenosyl-L-methionine [generic compartment 1]. Genes: trmY. EC 2.1.1.257
- glycine hydroxymethyltransferase: (6S)-5,6,7,8-tetrahydrofolate + L-serine <=> (6R)-5,10-methylene-5,6,7,8-tetrahydrofolate + glycine + H2O [generic compartment 1]. Genes: glyA. EC 2.1.2.1
- 3-methyl-2-oxobutanoate hydroxymethyltransferase: (6S)-5,6,7,8-tetrahydrofolate + 2-dehydropantoate <=> (6R)-5,10-methylene-5,6,7,8-tetrahydrofolate + 3-methyl-2-oxobutanoate + H2O [generic compartment 1]. Genes: panB. EC 2.1.2.11
- thymidylate synthase (FAD): (6S)-5,6,7,8-tetrahydrofolate + NADP(+) + dTMP <=> (6R)-5,10-methylene-5,6,7,8-tetrahydrofolate + NADPH + H(+) + dUMP [generic compartment 1]. Genes: thyX. EC 2.1.1.148
- aspartate carbamoyltransferase: L-aspartate + carbamoyl phosphate <=> N-carbamoyl-L-aspartate + H(+) + phosphate [generic compartment 1]. Genes: pyrB. EC 2.1.3.2
- arsenite methyltransferase: 3 [thioredoxin]-dithiol + 3 S-adenosyl-L-methionine + arsenic triglutathione <=> 3 [thioredoxin]-disulfide + 3 S-adenosyl-L-homocysteine + 3 glutathione + trimethylarsine [generic compartment 1]. Genes: VNG_5177C. EC 2.1.1.137
- arsenite methyltransferase: [thioredoxin]-dithiol + S-adenosyl-L-methionine + arsenic triglutathione + 2 H2O <=> [thioredoxin]-disulfide + S-adenosyl-L-homocysteine + 3 glutathione + methylarsonous acid [generic compartment 1]. Genes: VNG_5177C. EC 2.1.1.137
- arsenite methyltransferase: 2 [thioredoxin]-dithiol + 2 S-adenosyl-L-methionine + arsenic triglutathione + H2O <=> 2 [thioredoxin]-disulfide + 2 S-adenosyl-L-homocysteine + dimethylarsinous acid + 3 glutathione [generic compartment 1]. Genes: VNG_5177C. EC 2.1.1.137
